# Carbapenem biosynthesis - Haemophilus sp. oral taxon 036
KEGG pathway hay00332
Organism: Haemophilus sp. oral taxon 036 (Prokaryotes > Bacteria > other Gammaproteobacteria > Haemophilus)
Derived from the reference map by orthology, which does not show that the pathway is active here.
Class: Metabolism > Biosynthesis of other secondary metabolites

Carbapenems are broad-spectrum beta-lactam antibiotics, which are often considered as the antibiotics of last resort. A naturally occurring carbapenem, thienamycin, was first discovered in Streptomyces cattleya. This diagram shows how a simple carbapenem, carbapenem-3-carboxylate, is synthesized from malonyl-CoA and pyrroline-5-carboxylate. For structurally complex carbapenems, such as thienamycin, olivanic acid, epi-thienamycin and carbapenems of the OA-6129 group, uncertainty remains about the mechanism and timing for the inversion of the C-5 carbapenam bridgehead, the desaturation of the C-2/C-3 bond and the attachment of the C-2 and C-6 side chains.

Reactions:
L-Glutamate => L-Glutamyl 5-phosphate. ATP + L-Glutamate <=> ADP + L-Glutamyl 5-phosphate (R00239, EC 2.7.2.11). Catalysed by glutamate 5-kinase: C3V42_05915.
L-Glutamyl 5-phosphate => L-Glutamate 5-semialdehyde. L-Glutamate 5-semialdehyde + Orthophosphate + NADP+ <=> L-Glutamyl 5-phosphate + NADPH + H+ (R03313, EC 1.2.1.41). Catalysed by glutamate-5-semialdehyde dehydrogenase: proA (C3V42_00980).
